Photosynthesis > photophosphorylation > photosystem II > assembly > psbJ/psbN-translation activator (LPE1)
Fragaria vesca, MapMan bin assignment (PLAZA 5.0)

Identifier: 1.1.1.3.20
Parent bin: Photosynthesis > photophosphorylation > photosystem II > assembly

Genes assigned to this bin (1):
- FvH4_7g06820
